CTP biosynthesis via de novo pathway in Musca domestica

Class: Pyrimidine metabolism. Proteins placed by automatic annotation (unreviewed entries).

Sub-pathway: CTP from UDP
Step 2 of 2: CTP synthase (glutamine hydrolyzing) (EC 6.3.4.2). Genes: T1PEQ9
  UTP + L-glutamine + ATP + H2O = CTP + L-glutamate + ADP + phosphate + 2 H(+) [RHEA:26426]
